Glutathione biosynthesis in Alcanivorax sediminis

Class: Sulfur metabolism. Proteins placed by automatic annotation (unreviewed entries).

Sub-pathway: glutathione from L-cysteine and L-glutamate
Step 1 of 2: glutamate--cysteine ligase (EC 6.3.2.2). Genes: gshA (GFN93_01135, A0A6N7LPL7)
  L-cysteine + L-glutamate + ATP = gamma-L-glutamyl-L-cysteine + ADP + phosphate + H(+) [RHEA:13285]
Step 2 of 2: glutathione synthase (EC 6.3.2.3). Genes: gshB (GFN93_02405, A0A6N7LQ38)
  gamma-L-glutamyl-L-cysteine + glycine + ATP = glutathione + ADP + phosphate + H(+) [RHEA:13557]
